EMBL GEMs Methylomonas lenta R 45370: Transport
Organism: Methylomonas lenta R 45370
47 reactions and 39 genes.
The model file names no subsystems; reactions are grouped by the subsystem or pathway that their identifiers have in BiGG, VMH, KEGG or MetaCyc, so a group may be only a fragment of its pathway.

1. 2 Phosphoglycolate transport inout via proton symport
   H+ [extracellular space] + 2-Phosphoglycolate [extracellular space] <=> 2-Phosphoglycolate [cytosol] + H+ [cytosol]

2. 5 Methylthio D ribose transport inout via proton symport
   5-Methylthio-D-ribose [extracellular space] + H+ [extracellular space] <=> 5-Methylthio-D-ribose [cytosol] + H+ [cytosol]

3. Agmatine/putrescine antiporter (periplasm)
   Putrescine [cytosol] + Agmatine [periplasm] <=> Agmatine [cytosol] + Putrescine [periplasm]

4. Cadmium transport out via ABC system, EC 3.6.3.46
   ATP [cytosol] + Cadmium [cytosol] + H2O [cytosol] => ADP [cytosol] + H+ [cytosol] + Phosphate [cytosol] + Cadmium [extracellular space]
   Genes: WP_066978449.1

5. Cadminum transport out via antiport
   Cadmium [cytosol] + H+ [extracellular space] + Potassium [extracellular space] => H+ [cytosol] + Potassium [cytosol] + Cadmium [extracellular space]
   Genes: WP_066985257.1

6. Citrate transport in via Ni complex
   Citrate [extracellular space] + H+ [extracellular space] + Nickel [extracellular space] => Citrate [cytosol] + H+ [cytosol] + Nickel [cytosol]

7. Cobalt (Co+2) transport via diffusion (extracellular to cytoplasm)
   Co2+ [cytosol] <=> Co2+ [extracellular space]
   Genes: WP_066984481.1

8. Copper export via ATPase, EC 3.6.3.4
   ATP [cytosol] + Cu2+ [cytosol] + H2O [cytosol] => ADP [cytosol] + H+ [cytosol] + Phosphate [cytosol] + Cu2+ [extracellular space]
   Genes: WP_066978449.1 or WP_066979390.1 or WP_066986225.1 or WP_066986667.1

9. Cys Gly transport in via symport
   Cys-Gly [extracellular space] + H+ [extracellular space] => Cys-Gly [cytosol] + H+ [cytosol]

10. D-alanine transport via proton symport
   D-Alanine [extracellular space] + H+ [extracellular space] <=> D-Alanine [cytosol] + H+ [cytosol]
   Genes: WP_066976479.1

11. Dodecanoate transport via proton symport
   Dodecanoate (n-C12:0) [periplasm] + H+ [periplasm] => Dodecanoate (n-C12:0) [cytosol] + H+ [cytosol]

12. D-serine transport via proton symport
   H+ [extracellular space] + D-Serine [extracellular space] <=> H+ [cytosol] + D-Serine [cytosol]
   Genes: WP_066976479.1

13. Iron (II) transport via ABC system
   ATP [cytosol] + H2O [cytosol] + Fe2+ [extracellular space] => ADP [cytosol] + Fe2+ [cytosol] + H+ [cytosol] + Phosphate [cytosol]
   Genes: WP_066982875.1

14. Formate transport in via proton symport
   Formate [extracellular space] + H+ [extracellular space] => Formate [cytosol] + H+ [cytosol]
   Genes: WP_066980828.1

15. D galactose transport in via proton symport
   D-Galactose [extracellular space] + H+ [extracellular space] => D-Galactose [cytosol] + H+ [cytosol]
   Genes: WP_066979476.1

16. D-glucose transport via ABC system, EC 3.6.3.17
   ATP [cytosol] + H2O [cytosol] + D-Glucose [extracellular space] => ADP [cytosol] + D-Glucose [cytosol] + H+ [cytosol] + Phosphate [cytosol]
   Genes: WP_066981350.1 and WP_066981353.1 and WP_066981356.1

17. Glucan transport via ATP transporter
   ATP [cytosol] + H2O [cytosol] + Beta-1,3/1,4-glucan (Barley, n=6, Glc beta1->3,4 Glc) [extracellular space] => ADP [cytosol] + H+ [cytosol] + Phosphate [cytosol] + Beta-1,3/1,4-glucan (Barley, n=6, Glc beta1->3,4 Glc) [cytosol]

18. Glucan transport via ATP transporter
   ATP [cytosol] + H2O [cytosol] + Beta-1,3/1,4-glucan (Barley, n=4, Glc beta1->3,4 Glc) [extracellular space] => ADP [cytosol] + H+ [cytosol] + Phosphate [cytosol] + Beta-1,3/1,4-glucan (Barley, n=4, Glc beta1->3,4 Glc) [cytosol]

19. Na+/glutamate symport
   L-Glutamate [extracellular space] + Sodium [extracellular space] => L-Glutamate [cytosol] + Sodium [cytosol]
   Genes: WP_066981859.1

20. Glycine betaine transport via proton symport, reversible
   Glycine betaine [extracellular space] + H+ [extracellular space] <=> Glycine betaine [cytosol] + H+ [cytosol]

21. Hexadecanoate transport via proton symport
   H+ [periplasm] + Hexadecanoate (n-C16:0) [periplasm] => H+ [cytosol] + Hexadecanoate (n-C16:0) [cytosol]
   Genes: WP_066987187.1

22. Potassium transport via uniport (facilitated diffusion)
   Potassium [extracellular space] => Potassium [cytosol]
   Genes: WP_066982243.1

23. Laminoribiose transport via ABC-transporter
   ATP [cytosol] + H2O [cytosol] + Laminaribiose [extracellular space] => ADP [cytosol] + H+ [cytosol] + Phosphate [cytosol] + Laminaribiose [cytosol]

24. Maltose transport via ABC system, EC 3.6.3.19
   ATP [cytosol] + H2O [cytosol] + Maltose [extracellular space] => ADP [cytosol] + H+ [cytosol] + Maltose [cytosol] + Phosphate [cytosol]
   Genes: WP_066981350.1 and WP_066981353.1 and WP_066981356.1

25. MALTHPabc
   ATP [cytosol] + H2O [cytosol] + Maltoheptaose [extracellular space] => ADP [cytosol] + H+ [cytosol] + Maltoheptaose [cytosol] + Phosphate [cytosol]
   Genes: WP_066981350.1 and WP_066981353.1 and WP_066981356.1

26. MAN1P transport inout via proton symport
   H+ [extracellular space] + D-Mannose 1-phosphate [extracellular space] <=> H+ [cytosol] + D-Mannose 1-phosphate [cytosol]

27. Magnesium transport in/out via permease (no H+)
   Magnesium [extracellular space] => Magnesium [cytosol]
   Genes: WP_066976490.1 or WP_066984481.1 or WP_066987230.1

28. Molybdate transport via ABC system, EC 3.6.3.29
   ATP [cytosol] + H2O [cytosol] + Molybdate [extracellular space] => ADP [cytosol] + H+ [cytosol] + Molybdate [cytosol] + Phosphate [cytosol]
   Genes: WP_066976205.1

29. NADH: quinone oxidoreductas, NQR-type
   4 H+ [cytosol] + Sodium [cytosol] + NADH [cytosol] + Ubiquinone-8 [cytosol] => NAD+ [cytosol] + Ubiquinol-8 [cytosol] + 3 H+ [periplasm] + Sodium [periplasm]
   Genes: WP_066983370.1 and WP_066983373.1 and WP_066983377.1 and WP_066983380.1 and WP_066983382.1 and WP_066983385.1

30. Ammonia ireversible transport (periplasm)
   H+ [periplasm] + Ammonium [periplasm] => H+ [cytosol] + Ammonium [cytosol]
   Genes: WP_066980532.1

31. Nitrate transport in via nitrite antiport
   Nitrite [cytosol] + Nitrate [extracellular space] => Nitrate [cytosol] + Nitrite [extracellular space]
   Genes: WP_066983561.1

32. O-antigen unit (O5) translocase
   H+ [periplasm] + Undecaprenyl diphosphate galactose-rhamnose-mannose-abequose-acetyl [cytosol] => H+ [cytosol] + Undecaprenyl diphosphate galactose-rhamnose-mannose-abequose-acetyl [periplasm]

33. O-antigen unit (O5) translocase
   Undecaprenyl diphosphate galactose-rhamnose-mannose-abequose-acetyl [periplasm] => Undecaprenyl diphosphate galactose-rhamnose-mannose-abequose-acetyl [extracellular space]

34. Octadecanoate transport via proton symport
   H+ [periplasm] + Octadecanoate (n-C18:0) [periplasm] => H+ [cytosol] + Octadecanoate (n-C18:0) [cytosol]
   Genes: WP_066977637.1 or WP_066984105.1

35. Octadecenoate transport via proton symport
   H+ [periplasm] + Octadecenoate (n-C18:1) [periplasm] => H+ [cytosol] + Octadecenoate (n-C18:1) [cytosol]
   Genes: WP_066977637.1 or WP_066984105.1

36. Phosphate transport in/out via three Na+ symporter
   3 Sodium [extracellular space] + Phosphate [extracellular space] => 3 Sodium [cytosol] + Phosphate [cytosol]
   Genes: WP_066987833.1

37. D-ribose transport via ABC system, EC 3.6.3.17
   ATP [cytosol] + H2O [cytosol] + D-Ribose [extracellular space] => ADP [cytosol] + H+ [cytosol] + Phosphate [cytosol] + D-Ribose [cytosol]
   Genes: WP_066981350.1 and WP_066981353.1 and WP_066981356.1

38. Ferredoxin:NAD oxidoreductase ( 2 protons traslocation)
   3 H+ [cytosol] + NAD+ [cytosol] + Ferredoxin (reduced form 4:2) [cytosol] => NADH [cytosol] + 2 H+ [extracellular space] + Ferredoxin (oxidized form 4:2) [cytosol]
   Genes: WP_066983421.1 and WP_066983424.1 and WP_066983427.1 and WP_066983430.1 and WP_066983433.1 and WP_066983436.1

39. Sulfate transport in via proton symport
   H+ [extracellular space] + Sulfate [extracellular space] => H+ [cytosol] + Sulfate [cytosol]
   Genes: WP_066979772.1 or WP_083960415.1 or WP_083960452.1

40. Sulfur diffusion
   Sulfur [extracellular space] <=> Sulfur [cytosol]
   Genes: none (spontaneous)

41. Trehalose  transport via ABC system
   ATP [cytosol] + H2O [cytosol] + Trehalose [extracellular space] => ADP [cytosol] + H+ [cytosol] + Phosphate [cytosol] + Trehalose [cytosol]
   Genes: WP_066981350.1 and WP_066981353.1 and WP_066981356.1

42. Tetradecanoate transport via proton symport
   H+ [periplasm] + Tetradecanoate (n-C14:0) [periplasm] => H+ [cytosol] + Tetradecanoate (n-C14:0) [cytosol]

43. Urate permease
   H+ [extracellular space] + Urate [extracellular space] <=> H+ [cytosol] + Urate [cytosol]

44. Xylotriose ABC transport
   ATP [cytosol] + H2O [cytosol] + Xylotriose [extracellular space] => ADP [cytosol] + H+ [cytosol] + Phosphate [cytosol] + Xylotriose [cytosol]

45. D-xylose transport via ABC system
   ATP [cytosol] + H2O [cytosol] + D-Xylose [extracellular space] => ADP [cytosol] + H+ [cytosol] + Phosphate [cytosol] + D-Xylose [cytosol]
   Genes: WP_066981350.1 and WP_066981353.1 and WP_066981356.1

46. Xylobiose ABC transport
   ATP [cytosol] + H2O [cytosol] + Xylobiose [extracellular space] => ADP [cytosol] + H+ [cytosol] + Phosphate [cytosol] + Xylobiose [cytosol]

47. Zinc transport out via antiport
   Zinc [cytosol] + H+ [extracellular space] + Potassium [extracellular space] => H+ [cytosol] + Potassium [cytosol] + Zinc [extracellular space]
   Genes: WP_066985257.1